Organism: Fodinibius sediminis. Proteins placed by automatic annotation (unreviewed entries).

Sub-pathway: thiamine phosphate from 4-amino-2-methyl-5-diphosphomethylpyrimidine and 4-methyl-5-(2-phosphoethyl)-thiazole
Step 1 of 1: thiamine phosphate synthase (EC 2.5.1.3). Genes: thiE (SAMN06265218_101143, A0A521AIU0)
  2-[(2R,5Z)-2-carboxy-4-methylthiazol-5(2H)-ylidene]ethyl phosphate + 4-amino-2-methyl-5-(diphosphooxymethyl)pyrimidine + 2 H(+) = thiamine phosphate + CO2 + diphosphate [RHEA:47844]
  2-(2-carboxy-4-methylthiazol-5-yl)ethyl phosphate + 4-amino-2-methyl-5-(diphosphooxymethyl)pyrimidine + 2 H(+) = thiamine phosphate + CO2 + diphosphate [RHEA:47848]
  4-methyl-5-(2-phosphooxyethyl)-thiazole + 4-amino-2-methyl-5-(diphosphooxymethyl)pyrimidine + H(+) = thiamine phosphate + diphosphate [RHEA:22328]
Step 1 of 1: thiamine phosphate synthase (EC 2.5.1.3). Genes: thiE (SAMN06265218_101142, A0A521AIE4)
  2-(2-carboxy-4-methylthiazol-5-yl)ethyl phosphate + 4-amino-2-methyl-5-(diphosphooxymethyl)pyrimidine + 2 H(+) = thiamine phosphate + CO2 + diphosphate [RHEA:47848]
  2-[(2R,5Z)-2-carboxy-4-methylthiazol-5(2H)-ylidene]ethyl phosphate + 4-amino-2-methyl-5-(diphosphooxymethyl)pyrimidine + 2 H(+) = thiamine phosphate + CO2 + diphosphate [RHEA:47844]
  4-methyl-5-(2-phosphooxyethyl)-thiazole + 4-amino-2-methyl-5-(diphosphooxymethyl)pyrimidine + H(+) = thiamine phosphate + diphosphate [RHEA:22328]

Sub-pathway: thiamine diphosphate from thiamine phosphate
Step 1 of 1: thiamine-phosphate kinase (EC 2.7.4.16). Genes: thiL (SAMN06265218_101149, A0A521AJ06), thiL (SAMN06265218_102315, A0A521B923)
  thiamine phosphate + ATP = thiamine diphosphate + ADP [RHEA:15913]

Not placed at a step:
Member: thiazole synthase (EC 2.8.1.10). Genes: thiG (SAMN06265218_101144, A0A521AIF7)
  [ThiS sulfur-carrier protein]-C-terminal-Gly-aminoethanethioate + 2-iminoacetate + 1-deoxy-D-xylulose 5-phosphate = [ThiS sulfur-carrier protein]-C-terminal Gly-Gly + 2-[(2R,5Z)-2-carboxy-4-methylthiazol-5(2H)-ylidene]ethyl phosphate + 2 H2O + H(+) [RHEA:26297]
Member: aminopyrimidine aminohydrolase (EC 3.5.99.2). Genes: SAMN06265218_101147 (A0A521AIR8)
  4-amino-5-aminomethyl-2-methylpyrimidine + H2O = 4-amino-5-hydroxymethyl-2-methylpyrimidine + NH4(+) [RHEA:31799]
  thiamine + H2O = 5-(2-hydroxyethyl)-4-methylthiazole + 4-amino-5-hydroxymethyl-2-methylpyrimidine + H(+) [RHEA:17509]
Other members. Genes: SAMN06265218_101146 (A0A521AIK8)

Pathway: thiamine diphosphate biosynthesis (cofactor biosynthesis) in Fodinibius sediminis.
